# Vitamin B6 metabolism - Azospirillum thermophilum
KEGG pathway azz00750
Organism: Azospirillum thermophilum (Prokaryotes > Bacteria > Alphaproteobacteria > Azospirillum)
Genes are placed on KEGG's reference pathway by orthology. The organism may not use every step.
Class: Metabolism > Metabolism of cofactors and vitamins

## Pyridoxal phosphate biosynthesis, erythrose-4P => pyridoxal-P (module M00124, partly present)
1. D-Erythrose 4-phosphate <=> 4-Phospho-D-erythronate. Reaction R01825. No gene is listed for this step.
2. 4-Phospho-D-erythronate <=> 2-Oxo-3-hydroxy-4-phosphobutanoate. Reaction R04210. No gene is listed for this step.
3. 2-Oxo-3-hydroxy-4-phosphobutanoate <=> O-Phospho-4-hydroxy-L-threonine. O-Phospho-4-hydroxy-L-threonine + 2-Oxoglutarate <=> 2-Oxo-3-hydroxy-4-phosphobutanoate + L-Glutamate (R05085, EC 2.6.1.52). Catalysed by phosphoserine aminotransferase: DEW08_23855.
4. O-Phospho-4-hydroxy-L-threonine => 2-Amino-3-oxo-4-phosphonooxybutyrate. O-Phospho-4-hydroxy-L-threonine + NAD+ <=> 2-Amino-3-oxo-4-phosphonooxybutyrate + NADH + H+ (R05681, EC 1.1.1.262). Catalysed by 4-hydroxythreonine-4-phosphate dehydrogenase: DEW08_23660.
5. 2-Amino-3-oxo-4-phosphonooxybutyrate => 3-Amino-2-oxopropyl phosphate. 2-Amino-3-oxo-4-phosphonooxybutyrate <=> 3-Amino-2-oxopropyl phosphate + CO2 (R07406, EC 1.1.1.262). Catalysed by 4-hydroxythreonine-4-phosphate dehydrogenase: DEW08_23660.
6. 3-Amino-2-oxopropyl phosphate => Pyridoxine phosphate. 3-Amino-2-oxopropyl phosphate + 1-Deoxy-D-xylulose 5-phosphate <=> Pyridoxine phosphate + Orthophosphate + 2 H2O (R05838, EC 2.6.99.2). Catalysed by pyridoxine 5-phosphate synthase: DEW08_23690.
7. Pyridoxine phosphate => Pyridoxal phosphate. Pyridoxine phosphate + Oxygen <=> Hydrogen peroxide + Pyridoxal phosphate (R00278, EC 1.4.3.5). Catalysed by pyridoxamine 5'-phosphate oxidase: pdxH (DEW08_05175).

## Further reactions
O-Phospho-4-hydroxy-L-threonine => 4-Hydroxy-L-threonine. O-Phospho-4-hydroxy-L-threonine + H2O <=> 4-Hydroxy-L-threonine + Orthophosphate (R05086, EC 4.2.3.1). Catalysed by threonine synthase: DEW08_04915, thrC (DEW08_19770).
Pyridoxal => Pyridoxal phosphate. ATP + Pyridoxal <=> ADP + Pyridoxal phosphate (R00174, EC 2.7.1.35). Catalysed by pyridoxine kinase: DEW08_16550.
Pyridoxine <=> Pyridoxal. Pyridoxine + Oxygen <=> Pyridoxal + Hydrogen peroxide (R01711, EC 1.4.3.5). Catalysed by pyridoxamine 5'-phosphate oxidase: pdxH.
Pyridoxine => Pyridoxine phosphate. ATP + Pyridoxine <=> ADP + Pyridoxine phosphate (R01909, EC 2.7.1.35). Catalysed by pyridoxine kinase: DEW08_16550.
Pyridoxamine phosphate => Pyridoxal phosphate. Pyridoxamine phosphate + H2O + Oxygen <=> Pyridoxal phosphate + Ammonia + Hydrogen peroxide (R00277, EC 1.4.3.5). Catalysed by pyridoxamine 5'-phosphate oxidase: pdxH.
Pyridoxamine <=> Pyridoxal. Pyridoxamine + H2O + Oxygen <=> Pyridoxal + Ammonia + Hydrogen peroxide (R01710, EC 1.4.3.5). Catalysed by pyridoxamine 5'-phosphate oxidase: pdxH.
Pyridoxamine => Pyridoxamine phosphate. ATP + Pyridoxamine <=> ADP + Pyridoxamine phosphate (R02493, EC 2.7.1.35). Catalysed by pyridoxine kinase: DEW08_16550.
